Oxidative phosphorylation in Macrococcus bovicus

Class: Energy metabolism. Proteins placed by automatic annotation (unreviewed entries).

Member: cytochrome-c oxidase (EC 7.1.1.9). Genes: ctaD (ERX55_03370, A0A4V6PPV4)
  4 Fe(II)-[cytochrome c] + O2 + 8 H(+)(in) = 4 Fe(III)-[cytochrome c] + 2 H2O + 4 H(+)(out) [RHEA:11436]
